Solute transport > carrier-mediated transport > MFS superfamily > ATP:ADP antiporter (NTT)
Avicennia marina, MapMan bin assignment (PLAZA 5.0)

Identifier: 24.2.2.14
Parent bin: Solute transport > carrier-mediated transport > MFS superfamily

Genes assigned to this bin (3):
- MSTRG.11106
- MSTRG.22715
- MSTRG.4723
